Organism: Avicennia marina
Source: MapMan bin assignment (PLAZA 5.0)

Genes assigned to this bin (7):
MSTRG.24903 MSTRG.15601 MSTRG.2744 MSTRG.3633 MSTRG.5478 MSTRG.23607 MSTRG.3535

MapMan bin: Solute transport > carrier-mediated transport > BART superfamily > AEC family > auxin transporter (PILS)
Identifier: 24.2.5.2.2
Parent bin: Solute transport > carrier-mediated transport > BART superfamily > AEC family
